Organism: Pueribacillus theae. Proteins placed by automatic annotation (unreviewed entries).

Sub-pathway: L-ectoine from L-aspartate 4-semialdehyde
Step 1 of 3: diaminobutyrate--2-oxoglutarate transaminase (EC 2.6.1.76). Genes: ectB (DCC39_14150, A0A2U1JVP8)
  L-2,4-diaminobutanoate + 2-oxoglutarate = L-aspartate 4-semialdehyde + L-glutamate [RHEA:11160]
Step 2 of 3: diaminobutyrate acetyltransferase (EC 2.3.1.178). Genes: ectA (DCC39_14155, A0A2U1JVB4)
  L-2,4-diaminobutanoate + acetyl-CoA = (2S)-4-acetamido-2-aminobutanoate + CoA + H(+) [RHEA:16901]
Step 3 of 3: ectoine synthase (EC 4.2.1.108). Genes: ectC (DCC39_12560, A0A2U1JWU0)
  (2S)-4-acetamido-2-aminobutanoate = L-ectoine + H2O [RHEA:17281]

Pathway: ectoine biosynthesis (amine and polyamine biosynthesis) in Pueribacillus theae.
